FAD biosynthesis in Gemmobacter caeni

Class: Cofactor biosynthesis. Proteins placed by automatic annotation (unreviewed entries).

Sub-pathway: FAD from FMN
Step 1 of 1: FAD synthase (EC 2.7.7.2); riboflavin kinase (EC 2.7.1.26). Genes: C8N34_103246 (A0A2T6B6R6)
  FMN + ATP + H(+) = FAD + diphosphate [RHEA:17237]
  riboflavin + ATP = FMN + ADP + H(+) [RHEA:14357]
